One subsystem of AGORA2 Neisseria shayeganii 871, a genome-scale metabolic model of Neisseria shayeganii 871, version 2.01: 8 reactions and 8 genes.
Reactions are grouped by the subsystem they have in other AGORA2 strains.

- (R)-3-hydroxybutanoyl-CoA(4-) + NADP+ ⇌ Acetoacetyl-CoA + H+ + NADPH in the cytoplasm. (R)-3-Hydroxybutanoyl-CoA:NADP+ oxidoreductase, encoded by HMPREF9371_RS01420.
- CoA + H+ + L-malate ⇌ Acetyl-CoA + glyoxylate + H2O in the cytoplasm. Glyoxylate synthase, reversible (EC 2.3.3.9), encoded by HMPREF9371_RS08995.
- glyoxylate + H2O + NAD+ → 2 H+ + NADH + oxalate(2-) in the cytoplasm. Glyoxylate Oxidase, encoded by HMPREF9371_RS01620 or HMPREF9371_RS07450.
- 2-phosphonatoglycolate(3-) + H2O → glycolate + phosphate in the cytoplasm. Phosphoglycolate Phosphatase (EC 3.1.3.18), encoded by HMPREF9371_RS04715.
- glycolate + O2 → glyoxylate + Hydrogen peroxide in the cytoplasm. Glycolate oxidase (EC 1.1.3.15), encoded by HMPREF9371_RS04260 and unknown gene.
- glycolate + Ubiquinone-8 → glyoxylate + Ubiquinol-8 in the cytoplasm. Glycolate oxidase (EC 1.1.3.15), encoded by HMPREF9371_RS08990 and HMPREF9371_RS08985 and HMPREF9371_RS04260.
- glycolate + Menaquinone 8 → glyoxylate + Menaquinol 8 in the cytoplasm. Glycolate oxidase (EC 1.1.3.15), encoded by HMPREF9371_RS04260 and HMPREF9371_RS08985 and HMPREF9371_RS08990.
- 2-Demethylmenaquinone 8 + glycolate → 2-Demethylmenaquinol 8 + glyoxylate in the cytoplasm. Glycolate oxidase (EC 1.1.3.15), encoded by HMPREF9371_RS08985 and HMPREF9371_RS08990 and HMPREF9371_RS04260.

Genes: HMPREF9371_RS01420, HMPREF9371_RS01620, HMPREF9371_RS07450, HMPREF9371_RS08995, HMPREF9371_RS04260, HMPREF9371_RS08990, HMPREF9371_RS08985, HMPREF9371_RS04715

Subsystem: Glyoxylate and dicarboxylate metabolism